Organism: Pseudomonas putida. Proteins placed by automatic annotation (unreviewed entries).

Sub-pathway: N-carbamoylputrescine from agmatine
Step 1 of 1: agmatine deiminase (EC 3.5.3.12). Genes: aguA (KF715C_ch2400, A0A1L7N5S6)
  agmatine + H2O = N-carbamoylputrescine + NH4(+) [RHEA:18037]

Pathway: putrescine biosynthesis via agmatine pathway (amine and polyamine biosynthesis) in Pseudomonas putida.
